PpGpp biosynthesis in Roseburia hominis A2-183

Class: Purine metabolism. Proteins placed by automatic annotation (unreviewed entries).

Sub-pathway: ppGpp from GTP
Step 1 of 2: GTP diphosphokinase (EC 2.7.6.5). Genes: RHOM_11655 (G2SY13)
  GTP + ATP = guanosine 3'-diphosphate 5'-triphosphate + AMP [RHEA:22088]

Not placed at a step:
Other members. Genes: RHOM_00370 (G2SZ43), RHOM_01040 (G2SZ96), RHOM_03630 (G2T263), RHOM_14370 (G2T4L3)
